Organism: Lichenibacterium minor. Proteins placed by automatic annotation (unreviewed entries).

Sub-pathway: UDP from UMP (UMPK route)
Step 1 of 1: UMP kinase (EC 2.7.4.22). Genes: pyrH (D3273_05495, A0A4Q2UCT1)
  UMP + ATP = UDP + ADP [RHEA:24400]

Sub-pathway: CTP from UDP
Step 2 of 2: CTP synthase (glutamine hydrolyzing) (EC 6.3.4.2). Genes: pyrG (D3273_11445, A0A4Q2U774)
  UTP + L-glutamine + ATP + H2O = CTP + L-glutamate + ADP + phosphate + 2 H(+) [RHEA:26426]
  L-glutamine + H2O = L-glutamate + NH4(+) [RHEA:15889]
  UTP + NH4(+) + ATP = CTP + ADP + phosphate + 2 H(+) [RHEA:16597]

Pathway: CTP biosynthesis via de novo pathway (pyrimidine metabolism) in Lichenibacterium minor.
